# Lipoic acid metabolism - Euzebyella marina
KEGG pathway emar00785
Organism: Euzebyella marina (Prokaryotes > Bacteria > Bacteroidota > Euzebyella)
Derived from the reference map by orthology, which does not show that the pathway is active here.
Class: Metabolism > Metabolism of cofactors and vitamins

Pyruvate oxidation, pyruvate => acetyl-CoA (module M00307, complete in this genome)
Step 1: Pyruvate + Thiamin diphosphate => 2-(alpha-Hydroxyethyl)thiamine diphosphate. Pyruvate + Thiamin diphosphate <=> 2-(alpha-Hydroxyethyl)thiamine diphosphate + CO2 (R00014, EC 1.2.4.1). Catalysed by pyruvate dehydrogenase E1 component subunit alpha: pdhA (D1013_05105); pyruvate dehydrogenase E1 component subunit beta: D1013_05260.
Step 2: 2-(alpha-Hydroxyethyl)thiamine diphosphate + Enzyme N6-(lipoyl)lysine <=> [Dihydrolipoyllysine-residue acetyltransferase] S-acetyldihydrolipoyllysine + Thiamin diphosphate (R03270, EC 1.2.4.1). Catalysed by pyruvate dehydrogenase E1 component subunit alpha: pdhA; pyruvate dehydrogenase E1 component subunit beta: D1013_05260.
Step 3: [Dihydrolipoyllysine-residue acetyltransferase] S-acetyldihydrolipoyllysine => Acetyl-CoA + Enzyme N6-(dihydrolipoyl)lysine. Acetyl-CoA + Enzyme N6-(dihydrolipoyl)lysine <=> CoA + [Dihydrolipoyllysine-residue acetyltransferase] S-acetyldihydrolipoyllysine (R02569, EC 2.3.1.12). Catalysed by pyruvate dehydrogenase E2 component (dihydrolipoyllysine-residue acetyltransferase): D1013_05110.
* Alternative to steps 1-3: Pyruvate => Acetyl-CoA. Pyruvate + CoA + NAD+ <=> Acetyl-CoA + CO2 + NADH + H+ (R00209, EC 1.2.1.104). Catalysed by pyruvate dehydrogenase E1 component subunit alpha: pdhA; pyruvate dehydrogenase E1 component subunit beta: D1013_05260; dihydrolipoyl dehydrogenase: lpdA (D1013_12920), lpdA (D1013_07355), lpdA (D1013_07040); pyruvate dehydrogenase E2 component (dihydrolipoyllysine-residue acetyltransferase): D1013_05110.
Step 4: Enzyme N6-(dihydrolipoyl)lysine <=> Enzyme N6-(lipoyl)lysine. Enzyme N6-(dihydrolipoyl)lysine + NAD+ <=> Enzyme N6-(lipoyl)lysine + NADH + H+ (R07618, EC 1.8.1.4). Catalysed by dihydrolipoyl dehydrogenase: lpdA.

Lipoic acid biosynthesis, plants and bacteria, octanoyl-ACP => dihydrolipoyl-E2/H (module M00881, complete in this genome)
Step 1: Octanoyl-[acp] => [Lipoyl-carrier protein E2]-N6-octanoyl-L-lysine. Octanoyl-[acp] + Lipoyl-carrier protein E2 <=> [Lipoyl-carrier protein E2]-N6-octanoyl-L-lysine + Acyl-carrier protein (R12427, EC 2.3.1.181). Catalysed by lipoyl(octanoyl) transferase: lipB (D1013_04870).
Step 2: [Lipoyl-carrier protein E2]-N6-octanoyl-L-lysine => Enzyme N6-(dihydrolipoyl)lysine. [Lipoyl-carrier protein E2]-N6-octanoyl-L-lysine + [Fe-S] cluster scaffold protein carrying a [4Fe-4S]2+ cluster + 2 S-Adenosyl-L-methionine + 2 Reduced [2Fe-2S] ferredoxin + 8 H+ <=> Enzyme N6-(dihydrolipoyl)lysine + [Fe-S] cluster scaffold protein + 2 Hydrogen sulfide + 4 Fe2+ + 2 L-Methionine + 2 5'-Deoxyadenosine + 2 Oxidized [2Fe-2S] ferredoxin (R12423, EC 2.8.1.8). Catalysed by lipoyl synthase: lipA (D1013_06145).
Step 3: From the substrate of step 1: Octanoyl-[acp] => [Glycine cleavage system H]-N6-octanoyl-L-lysine. Octanoyl-[acp] + Glycine cleavage system H <=> [Glycine cleavage system H]-N6-octanoyl-L-lysine + Acyl-carrier protein (R12428, EC 2.3.1.181). Catalysed by lipoyl(octanoyl) transferase: lipB.
Step 4: [Glycine cleavage system H]-N6-octanoyl-L-lysine => Dihydrolipoylprotein. [Glycine cleavage system H]-N6-octanoyl-L-lysine + [Fe-S] cluster scaffold protein carrying a [4Fe-4S]2+ cluster + 2 S-Adenosyl-L-methionine + 2 Reduced [2Fe-2S] ferredoxin + 8 H+ <=> Dihydrolipoylprotein + [Fe-S] cluster scaffold protein + 2 Hydrogen sulfide + 4 Fe2+ + 2 L-Methionine + 2 5'-Deoxyadenosine + 2 Oxidized [2Fe-2S] ferredoxin (R12424, EC 2.8.1.8). Catalysed by lipoyl synthase: lipA.

Glycine cleavage system (module M00621, complete in this genome)
Step 1: Glycine + Lipoylprotein <=> [Protein]-S8-aminomethyldihydrolipoyllysine + CO2 (R03425, EC 1.4.4.2). Catalysed by glycine cleavage system P protein (glycine dehydrogenase): gcvP (D1013_17455).
Step 2: [Protein]-S8-aminomethyldihydrolipoyllysine + Tetrahydrofolate <=> Dihydrolipoylprotein + 5,10-Methylenetetrahydrofolate + Ammonia (R04125, EC 2.1.2.10). Catalysed by glycine cleavage system T protein (aminomethyltransferase): gcvT (D1013_08125).
Step 3: Dihydrolipoylprotein <=> Lipoylprotein. Dihydrolipoylprotein + NAD+ <=> Lipoylprotein + NADH + H+ (R03815, EC 1.8.1.4). Catalysed by dihydrolipoyl dehydrogenase: lpdA.
Step 4: From the substrate of step 2: Glycine + Tetrahydrofolate => Ammonia + 5,10-Methylenetetrahydrofolate. Glycine + Tetrahydrofolate + NAD+ <=> 5,10-Methylenetetrahydrofolate + Ammonia + CO2 + NADH + H+ (R01221, EC 1.4.1.27). Catalysed by glycine cleavage system P protein (glycine dehydrogenase): gcvP; dihydrolipoyl dehydrogenase: lpdA; glycine cleavage system T protein (aminomethyltransferase): gcvT; glycine cleavage system H protein: gcvH (D1013_03900).

Further reactions
* 2-Oxoglutarate + Thiamin diphosphate => 3-Carboxy-1-hydroxypropyl-ThPP. 2-Oxoglutarate + Thiamin diphosphate <=> 3-Carboxy-1-hydroxypropyl-ThPP + CO2 (R00621, EC 1.2.4.2). Catalysed by 2-oxoglutarate dehydrogenase E1 component: D1013_03635.
* 3-Carboxy-1-hydroxypropyl-ThPP + Enzyme N6-(lipoyl)lysine <=> [Dihydrolipoyllysine-residue succinyltransferase] S-succinyldihydrolipoyllysine + Thiamin diphosphate (R03316, EC 1.2.4.2). Catalysed by 2-oxoglutarate dehydrogenase E1 component: D1013_03635.
* Links Thiamin diphosphate + 3-Methyl-2-oxobutanoic acid and 2-Methyl-1-hydroxypropyl-ThPP. 3-Methyl-2-oxobutanoic acid + Thiamin diphosphate <=> 2-Methyl-1-hydroxypropyl-ThPP + CO2 (R07599, EC 1.2.4.4). Catalysed by 2-oxoisovalerate dehydrogenase E1 component: D1013_12490.
* Links 2-Methyl-1-hydroxypropyl-ThPP + Enzyme N6-(lipoyl)lysine and Thiamin diphosphate + [Dihydrolipoyllysine-residue (2-methylpropanoyl)transferase] S-(2-methylpropanoyl)dihydrolipoyllysine. 2-Methyl-1-hydroxypropyl-ThPP + Enzyme N6-(lipoyl)lysine <=> [Dihydrolipoyllysine-residue (2-methylpropanoyl)transferase] S-(2-methylpropanoyl)dihydrolipoyllysine + Thiamin diphosphate (R07600, EC 1.2.4.4). Catalysed by 2-oxoisovalerate dehydrogenase E1 component: D1013_12490.
* Links Thiamin diphosphate + 4-Methyl-2-oxopentanoate and 3-Methyl-1-hydroxybutyl-ThPP. 4-Methyl-2-oxopentanoate + Thiamin diphosphate <=> 3-Methyl-1-hydroxybutyl-ThPP + CO2 (R07601, EC 1.2.4.4). Catalysed by 2-oxoisovalerate dehydrogenase E1 component: D1013_12490.
* Links 3-Methyl-1-hydroxybutyl-ThPP + Enzyme N6-(lipoyl)lysine and Thiamin diphosphate + [Dihydrolipoyllysine-residue (2-methylpropanoyl)transferase] S-(3-methylbutanoyl)dihydrolipoyllysine. 3-Methyl-1-hydroxybutyl-ThPP + Enzyme N6-(lipoyl)lysine <=> [Dihydrolipoyllysine-residue (2-methylpropanoyl)transferase] S-(3-methylbutanoyl)dihydrolipoyllysine + Thiamin diphosphate (R07602, EC 1.2.4.4). Catalysed by 2-oxoisovalerate dehydrogenase E1 component: D1013_12490.
* Links Thiamin diphosphate + (S)-3-Methyl-2-oxopentanoic acid and 2-Methyl-1-hydroxybutyl-ThPP. (S)-3-Methyl-2-oxopentanoic acid + Thiamin diphosphate <=> 2-Methyl-1-hydroxybutyl-ThPP + CO2 (R07603, EC 1.2.4.4). Catalysed by 2-oxoisovalerate dehydrogenase E1 component: D1013_12490.
* Links 2-Methyl-1-hydroxybutyl-ThPP + Enzyme N6-(lipoyl)lysine and Thiamin diphosphate + [Dihydrolipoyllysine-residue (2-methylpropanoyl)transferase] S-(2-methylbutanoyl)dihydrolipoyllysine. 2-Methyl-1-hydroxybutyl-ThPP + Enzyme N6-(lipoyl)lysine <=> [Dihydrolipoyllysine-residue (2-methylpropanoyl)transferase] S-(2-methylbutanoyl)dihydrolipoyllysine + Thiamin diphosphate (R07604, EC 1.2.4.4). Catalysed by 2-oxoisovalerate dehydrogenase E1 component: D1013_12490.
* [Dihydrolipoyllysine-residue succinyltransferase] S-glutaryldihydrolipoyllysine => Enzyme N6-(dihydrolipoyl)lysine + Glutaryl-CoA. Glutaryl-CoA + Enzyme N6-(dihydrolipoyl)lysine <=> CoA + [Dihydrolipoyllysine-residue succinyltransferase] S-glutaryldihydrolipoyllysine (R02571, EC 2.3.1.61). Catalysed by 2-oxoglutarate dehydrogenase E2 component (dihydrolipoamide succinyltransferase): D1013_03640, D1013_06690.
* [Dihydrolipoyllysine-residue succinyltransferase] S-succinyldihydrolipoyllysine => Succinyl-CoA + Enzyme N6-(dihydrolipoyl)lysine. Succinyl-CoA + Enzyme N6-(dihydrolipoyl)lysine <=> CoA + [Dihydrolipoyllysine-residue succinyltransferase] S-succinyldihydrolipoyllysine (R02570, EC 2.3.1.61). Catalysed by 2-oxoglutarate dehydrogenase E2 component (dihydrolipoamide succinyltransferase): D1013_03640, D1013_06690.

Modules complete in this genome
* Glycine cleavage system (M00621)
* Pyruvate oxidation, pyruvate => acetyl-CoA (M00307)
* Lipoic acid biosynthesis, plants and bacteria, octanoyl-ACP => dihydrolipoyl-E2/H (M00881)
